Congenital generalized lipodystrophy
Rattus norvegicus pathway, WikiPathways WP5101
This pathway was inferred from Homo sapiens pathway WP5101.gpml (WP5101_r141121) with a 100.0% conversion rate.
Classified as: disease pathway; congenital generalized lipodystrophy type 3; congenital generalized lipodystrophy type 4; congenital generalized lipodystrophy type 2; congenital generalized lipodystrophy; congenital generalized lipodystrophy type 1

Congenital generalized lipodystrophy (CGL) is divided into four subtypes. Type 1 is mainly caused by mutations in AGPAT2 gene, subtype 2 by BSCL2 mutations, type  3 by CAV1 mutations and type 4 by CAVIN1 mutations. 

Patients with CGL show a near total absence of body fat which starts either at birth or shortly after. There are also metabolic abnormalities. Type 1 CGL shows loss of metabolically active adipose tissue. Type 2 CGL has a general absence of adipose tissue. Patients with type 3 CGL show vitamin D resistance, hypocalcemia, hypomagnesemia and have a short stature. Patients with type 4 CGL show myopathy, skeletal abnormalities, cardiac arrhythmias, pyloric stenosis and gastrointestinal motility problems.

Steps of the pathway (the order is not curated; it follows the arrows of the diagram):
1. Congenital generalized lipodystrophy (CGL) -> CGL type 4
2. Congenital generalized lipodystrophy (CGL) -> CGL type 1
3. Congenital generalized lipodystrophy (CGL) -> CGL type 2
4. Congenital generalized lipodystrophy (CGL) -> CGL type 3
5. Agpat2 -> Lysophosphatidic acid (catalysed by Gpat3; PMID 28588114)
6. Lysophosphatidic acid => Phosphatidic acid (catalysed by Agpat2; PMID 28588114, 29908837)
7. Phosphatidic acid => Diacylglycerol (catalysed by Bscl2, Lpin3:Lpin2:Lpin1 complex; PMID 28588114, 31351098, 33203880)
8. Diacylglycerol => Triacylglycerol (catalysed by Dgat2:Dgat1 complex; PMID 28588114)
9. Triacylglycerol -| Irs1 (PMID 23443243)
10. Irs1 stimulates Pik3ca (PMID 30328953)
11. Pik3ca stimulates Akt2 (PMID 30328953)
12. Akt2 -> Adipogenesis (PMID 30328953)
13. Ins2 stimulates CAVIN1 (PMID 31126986)
14. Ins2 binds Irs1 (PMID 30328953)
15. CAVIN1 -> CGL type 4 (PMID 29989768, 26239609)
16. CAVIN1 binds Cav1 (PMID 26239609)
17. Cav1 -> CGL type 3 (PMID 29989768, 26239609)
18. Cav1 binds Cav1:CAVIN1 complex (PMID 26239609)
19. Cav1:CAVIN1 complex stimulates Translocates FA to lipid droplets (PMID 28476236)
20. Cav1:CAVIN1 complex binds Irs1 (Binds to receptor; PMID 27852311)
21. Gpat3 -> Loss of metabolically active adipose tissue (PMID 32094408)
22. Gpat3 -> Loss of lipid droplet formation (PMID 32094408)
23. Loss of metabolically active adipose tissue -> CGL type 1 (PMID 29989768)
24. Loss of lipid droplet formation -> CGL type 2 (PMID 29989768, 31351098)
25. Bscl2 -> Loss of lipid droplet formation (PMID 29989768, 31351098)
26. Bscl2 drives transcription or translation of Bscl2 (PMID 31708432, 27879284)
27. Hif1a stimulates Agpat2 (PMID 29908837)
28. Agpat2 -> Loss of metabolically active adipose tissue (PMID 29989768, 27408775)
29. Fyn binds Grb2 (catalysed by Cav1:CAVIN1 complex; PMID 9741627)
30. Lpin3:Lpin2:Lpin1 complex is linked to Loss of metabolically active adipose tissue (PMID 29989768)
31. Itgb4 stimulates [RAS-ERK] (catalysed by Grb2; PMID 9741627, 27009876)
32. [RAS-ERK] stimulates Cell cycle progression (PMID 17126425)

Gene products (18): Irs1, Dgat2, Pik3ca, Dgat1, Gpat3, Akt2, Itgb4, Grb2, Ins2, Hif1a, Cav1, Bscl2, Fyn, Cavin1, Agpat2, Lpin3, Lpin2, Lpin1

Small molecules: Triacylglycerol, Phosphatidic acid, Diacylglycerol, Lysophosphatidic acid

Linked pathways: RAS-ERK
Diagram labels: Mutations; Methylatioin; Metabolite; Gene/protein; Pathway; Disease
Notes on components:
- Bscl2: Protein of BSCL2
- CAVIN1: Also known as PTRF
References:
- Sim MFM et al. (2020) Oligomers of the lipodystrophy protein seipin may co-ordinate GPAT3 and AGPAT2 enzymes to facilitate adipocyte differentiation. Sci Rep. PMID 32094408
- Cautivo KM et al. (2016) AGPAT2 is essential for postnatal development and maintenance of white and brown adipose tissue. Mol Metab. PMID 27408775
- Wang H et al. (2019) Cavin-1/PTRF mediates insulin-dependent focal adhesion remodeling and ameliorates high-fat diet-induced inflammatory responses in mice. J Biol Chem. PMID 31126986
- Chung J et al. (2019) LDAF1 and Seipin Form a Lipid Droplet Assembly Complex. Dev Cell. PMID 31708432
- McCubrey JA et al. (2007) Roles of the Raf/MEK/ERK pathway in cell growth, malignant transformation and drug resistance. Biochim Biophys Acta. PMID 17126425
- Wary KK et al. (1998) A requirement for caveolin-1 and associated kinase Fyn in integrin signaling and anchorage-dependent cell growth. Cell. PMID 9741627
- Lightbourne M et al. (2017) Genetics of Lipodystrophy. Endocrinol Metab Clin North Am. PMID 28476236
- Machado-Neto JA et al. (2018) Insulin Substrate Receptor (IRS) proteins in normal and malignant hematopoiesis. Clinics (Sao Paulo). PMID 30328953
- Czech MP et al. (2013) Insulin signalling mechanisms for triacylglycerol storage. Diabetologia. PMID 23443243
- Song L et al. (2020) Proto-oncogene Src links lipogenesis via lipin-1 to breast cancer malignancy. Nat Commun. PMID 33203880
- Driver T et al. (2017) Two Glycerol-3-Phosphate Dehydrogenases fromChlamydomonasHave Distinct Roles in Lipid Metabolism. Plant Physiol. PMID 28588114
- Nwosu ZC et al. (2016) Caveolin-1 in the regulation of cell metabolism: a cancer perspective. Mol Cancer. PMID 27852311
- Gao M et al. (2019) The biogenesis of lipid droplets: Lipids take center stage. Prog Lipid Res. PMID 31351098
- Xu L et al. (2016) Caveolin-1 is a checkpoint regulator in hypoxia-induced astrocyte apoptosis via Ras/Raf/ERK pathway. Am J Physiol Cell Physiol. PMID 27009876
- Triantafyllou EA et al. (2018) Expression of AGPAT2, an enzyme involved in the glycerophospholipid/triacylglycerol biosynthesis pathway, is directly regulated by HIF-1 and promotes survival and etoposide resistance of cancer cells under hypoxia. Biochim Biophys Acta Mol Cell Biol Lipids. PMID 29908837
- Akinci B et al. (2000) Lipodystrophy Syndromes: Presentation and Treatment . PMID 29989768
- Patni N et al. (2015) Congenital generalized lipodystrophies--new insights into metabolic dysfunction. Nat Rev Endocrinol. PMID 26239609
- Salo VT et al. (2016) Seipin regulates ER-lipid droplet contacts and cargo delivery. EMBO J. PMID 27879284